Central Metabolism in Mycobacterium arosiense ATCC BAA 1401 DSM 45069
Subsystem of EMBL GEMs Mycobacterium arosiense ATCC BAA 1401 DSM 45069, a genome-scale metabolic model of Mycobacterium arosiense ATCC BAA 1401 DSM 45069. It holds 7 reactions and 8 genes.
The model file names no subsystems; reactions are grouped by the subsystem or pathway that their identifiers have in BiGG, VMH, KEGG or MetaCyc, so a group may be only a fragment of its pathway.

1. Gamma-hydroxybutyrate dehydrogenase (NADPH) (GHBDHy), EC 1.1.1.-, 1.1.1.
   H+ + Nicotinamide adenine dinucleotide phosphate - reduced + Succinic semialdehyde <=> Gamma-hydroxybutyrate + Nicotinamide adenine dinucleotide phosphate  (cytosol)

2. 3-oxoacid CoA-transferase (Succinyl-CoA: 4-hydroxybutanoate) (OCOAT3r)
   Gamma-hydroxybutyrate + Succinyl-CoA <=> Succinate + 4-Hydroxybutanoyl-CoA  (cytosol)

3. Isobutyryl-CoA mutase (IBTMr), EC 5.4.99.13
   Butanoyl-CoA <=> Isobutyryl-CoA  (cytosol)
   Genes: WP_083063579.1 and WP_083063580.1

4. Inositol 2-dehydrogenase (INS2D), EC 1.1.1.18
   Myo-Inositol + Nicotinamide adenine dinucleotide => H+ + Nicotinamide adenine dinucleotide - reduced + 2-Inosose  (cytosol)
   Genes: WP_083064070.1

5. 3-oxoacid CoA-transferase (Succinyl-CoA: acetoacetate) (OCOAT1), EC 2.8.3.5
   Acetoacetate + Succinyl-CoA => Acetoacetyl-CoA + Succinate  (cytosol)
   Genes: WP_083064207.1 or WP_083064730.1 or (WP_083064207.1 and WP_083064730.1) or (WP_083064730.1 and WP_083064731.1)

6. Pyruvate,phosphate dikinase. (PPDK), EC 2.7.9.1
   ATP + Phosphate + Pyruvate => AMP + H+ + Phosphoenolpyruvate + Diphosphate  (cytosol)
   Genes: WP_083066988.1

7. Vinylacetyl-CoA Delta-isomerase (VACOAI), EC 5.3.3.3
   Vinylacetyl-CoA <=> Crotonoyl-CoA  (cytosol)
   Genes: WP_083064575.1